One subsystem of Chlorella Ohadii GEM (fayazsoleymani/c_ohadii_GEM), a genome-scale metabolic model of Chlorella ohadii: 7 reactions and 11 genes.

reaction | equation | compartment | EC | gene rule | PMID
shikimate kinase | ATP + shikimate -> ADP + H+ + shikimate 3-phosphate | mitochondrion | 2.7.1.71 | KAI7842376.1 | -
UDP reductase | Red-Thioredoxin + UDP -> dUDP + Ox-Thioredoxin + H2O | cytoplasm | 1.17.4.1 | KAI7841796.1 or KAI7846233.1 or KAI7846232.1 or KAI7836306.1 | -
reticuline oxidase;(S)-reticuline oxidase | oxygen + (S)-reticuline -> hydrogen peroxide + (S)-scoulerine + H+ | cytoplasm | 1.21.3.3 | KAI7835327.1 | -
alpha-glucosidase_endoplasmicReticulum | H2O + MALTOSE -> 2 Glucopyranose | endoplasmicReticulum | 3.2.1.20 | KAI7835549.1 or KAI7837976.1 or KAI7842556.1 | -
triosephosphate isomerase;D-glyceraldehyde-3-phosphate aldose-ketose-isomerase;triose phosphate isomerase;triose-phosphate isomerase_cytoplasm | D-glyceraldehyde 3-phosphate -> glycerone phosphate | cytoplasm | - | KAI7844482.1 or KAI7844483.1 | -
tRXN_HISTIDINOL_ch_mi | histidinol [chloroplast] -> histidinol [mitochondrion] | several | - | - | -
tRXN_Pi_ex_mi | phosphate [extracellular] -> phosphate [mitochondrion] | several | - | - | -

Subsystem: glycolysis V (Pyrococcus)